Organism: Trifolium pratense
Source: MapMan bin assignment (PLAZA 5.0)

Genes assigned to this bin (23):
TPR.G11497, TPR.G16343, TPR.G16997, TPR.G18012, TPR.G18398, TPR.G18852, TPR.G23853, TPR.G23870, TPR.G23880, TPR.G23889, TPR.G29586, TPR.G29958, TPR.G30985, TPR.G31017, TPR.G31067, TPR.G32372, TPR.G32717, TPR.G32721, TPR.G36128, TPR.G39875, TPR.G4222, TPR.G4598, TPR.G7888

MapMan bin: Enzyme classification > EC_4 lyases > EC_4.3 carbon-nitrogen lyase
Identifier: 50.4.3
Parent bin: Enzyme classification > EC_4 lyases
